Organism: Lolium perenne
Source: MapMan bin assignment (PLAZA 5.0)

Genes assigned to this bin (1):
- V3.Lp_chr6_0G50

MapMan bin: Protein biosynthesis > organelle machinery > mitochondrial ribosome > small ribosomal subunit proteome > component mtRPS5
Identifier: 17.7.1.2.4
Parent bin: Protein biosynthesis > organelle machinery > mitochondrial ribosome > small ribosomal subunit proteome
